# Glutathione metabolism - Pandoraea pnomenusa RB38
KEGG pathway ppno00480
Organism: Pandoraea pnomenusa RB38 (Prokaryotes > Bacteria > Betaproteobacteria > Pandoraea)
Projected from a reference pathway through KEGG orthologs, so not all of it need apply to this organism.
Class: Metabolism > Metabolism of other amino acids

Glutathione biosynthesis, glutamate => glutathione (module M00118, complete in this genome):
Step 1: L-Glutamate => gamma-L-Glutamyl-L-cysteine. ATP + L-Glutamate + L-Cysteine <=> ADP + Orthophosphate + gamma-L-Glutamyl-L-cysteine (R00894, EC 6.3.2.2). Catalysed by glutamate---cysteine ligase: DA70_02205, DA70_13945; glutamate---cysteine ligase / carboxylate-amine ligase: DA70_16370.
Step 2: gamma-L-Glutamyl-L-cysteine => Glutathione. ATP + gamma-L-Glutamyl-L-cysteine + Glycine <=> ADP + Orthophosphate + Glutathione (R00497, EC 6.3.2.3). Catalysed by glutathione synthase: DA70_13935.

Further reactions:
  5-Oxoproline => L-Glutamate. ATP + 5-Oxoproline + 2 H2O <=> ADP + Orthophosphate + L-Glutamate (R00251, EC 3.5.2.9). Catalysed by 5-oxoprolinase (ATP-hydrolysing): DA70_17385; 5-oxoprolinase (ATP-hydrolysing) subunit A: DA70_14850; 5-oxoprolinase (ATP-hydrolysing) subunit B: DA70_14840; 5-oxoprolinase (ATP-hydrolysing) subunit C: DA70_14845.
  NADPH + Glutathione disulfide => NADP+ + Glutathione. 2 Glutathione + NADP+ <=> Glutathione disulfide + NADPH + H+ (R00115, EC 1.8.1.7). Catalysed by glutathione reductase (NADPH): DA70_04860.
  Glutathione => Glutathione disulfide. Hydrogen peroxide + 2 Glutathione <=> Glutathione disulfide + 2 H2O (R00274, EC 1.11.1.9). Catalysed by glutathione peroxidase: DA70_10500, DA70_20945.
  Glutathione => Cys-Gly + L-Glutamate. Glutathione + H2O <=> Cys-Gly + L-Glutamate (R00494, EC 3.4.19.13). Catalysed by gamma-glutamyltranspeptidase / glutathione hydrolase: DA70_11180, ggt (DA70_11255).
  Cys-Gly => Glycine + L-Cysteine. Cys-Gly + H2O <=> L-Cysteine + Glycine (R00899, EC 3.4.11.1, 3.4.11.2). Catalysed by leucyl aminopeptidase: DA70_10340; aminopeptidase N: pepN (DA70_24125).
  Glutathione + L-Amino acid => (5-L-Glutamyl)-L-amino acid + Cys-Gly. Glutathione + L-Amino acid <=> Cys-Gly + (5-L-Glutamyl)-L-amino acid (R01262, EC 2.3.2.2). Catalysed by gamma-glutamyltranspeptidase / glutathione hydrolase: DA70_11180, ggt.
  RX + Glutathione => R-S-Glutathione. RX + Glutathione <=> Halide + R-S-Glutathione (R03522, EC 2.5.1.18). Catalysed by glutathione S-transferase: DA70_00400, DA70_02050, DA70_04375, DA70_06890, DA70_13225, DA70_14615, DA70_14820, DA70_15805.
  R-S-Glutathione => R-S-Cysteinylglycine + L-Glutamate. R-S-Glutathione + H2O <=> R-S-Cysteinylglycine + L-Glutamate (R03916, EC 2.3.2.2). Catalysed by gamma-glutamyltranspeptidase / glutathione hydrolase: DA70_11180, ggt.
  R-S-Cysteinylglycine => S-Substituted L-cysteine + Glycine. R-S-Cysteinylglycine + H2O <=> S-Substituted L-cysteine + Glycine (R04951, EC 3.4.11.1, 3.4.11.2). Catalysed by leucyl aminopeptidase: DA70_10340; aminopeptidase N: pepN.
  Glutathione <=> Cys-Gly + 5-Oxoproline (R11861, EC 4.3.2.7). Catalysed by glutathione-specific gamma-glutamylcyclotransferase: DA70_19560.
  NADP+ => NADPH. Isocitrate + NADP+ <=> 2-Oxoglutarate + CO2 + NADPH + H+ (R00267, EC 1.1.1.42). Catalysed by isocitrate dehydrogenase: DA70_21340, DA70_24380.
  NADP+ => NADPH. beta-D-Glucose 6-phosphate + NADP+ <=> D-Glucono-1,5-lactone 6-phosphate + NADPH + H+ (R02736, EC 1.1.1.363, 1.1.1.49). Catalysed by glucose-6-phosphate 1-dehydrogenase: DA70_10660.
  Putrescine => Spermidine. S-Adenosylmethioninamine + Putrescine <=> 5'-Methylthioadenosine + Spermidine (R01920, EC 2.5.1.16). Catalysed by spermidine synthase: DA70_19370.
  Cadaverine => Aminopropylcadaverine. S-Adenosylmethioninamine + Cadaverine <=> 5'-Methylthioadenosine + Aminopropylcadaverine (R08359, EC 2.5.1.16). Catalysed by spermidine synthase: DA70_19370.

Modules complete in this genome:
  Glutathione biosynthesis, glutamate => glutathione (M00118)
